Organism: Theobroma cacao
Source: PlantGSEA

Genes (7):
Thecc1EG005875 Thecc1EG040712 Thecc1EG037576 Thecc1EG029103 Thecc1EG022984 Thecc1EG026909 Thecc1EG024732

Gene set: TRANSCRIPTION_FACTOR_NF-YA
Transcription related
